# Biotin metabolism - Mammaliicoccus stepanovicii
KEGG pathway sste00780
Organism: Mammaliicoccus stepanovicii (Prokaryotes > Bacteria > Bacilli > Mammaliicoccus)
Genes are placed on KEGG's reference pathway by orthology. The organism may not use every step.
Class: Metabolism > Metabolism of cofactors and vitamins

Biotin (vitamin H or vitamin B7) is the essential cofactor of biotin-dependent carboxylases, such as pyruvate carboxylase and acetyl-CoA carboxylase. Mammals cannot synthesize biotin, while in bacteria, fungi, and plants it is synthesized from pimelate thioester through different pathways. In E. coli and many organisms, pimelate thioester is derived from malonyl-ACP. The pathway starts with the methylation to malonyl-ACP methyl ester, followed by the fatty acid chain elongation cycle to form pimeloyl-ACP methyl ester, which is then demethylated to form pimeloyl-ACP. Pimeloyl-ACP is converted to biotin through the final four steps in the biotin bicyclic ring assembly, which are conserved among biotin-producing organisms. In B. subtilis, biotin is derived from pimeloyl-ACP formed by oxidative cleavage of long-chain acyl-ACPs. Some bacteria synthesize biotin from pimeloyl-CoA derived from pimelate. Biotin is covalently attached to biotin-dependent carboxylase by biotin protein ligase, also known as holocarboxylase synthase in mammals, to form an active holocarboxylase. After degradation of the biotinylated carboxylase into biocytin, it is further degraded by biotinidase to release free biotin, which is recycled in holocarboxylase synthesis. Biotin is catabolized by beta-oxidation of the valeric acid side chain or oxidation of sulfur in the heterocyclic ring.

## Pimeloyl-ACP biosynthesis, BioC-BioH pathway, malonyl-ACP => pimeloyl-ACP (module M00572, partly present)
1. Malonyl-[acyl-carrier protein] => Malonyl-[acp] methyl ester. Reaction R09543. No gene is listed for this step.
2. Malonyl-[acp] methyl ester => 3-Ketoglutaryl-[acp] methyl ester. Malonyl-[acp] methyl ester + Malonyl-[acyl-carrier protein] <=> 3-Ketoglutaryl-[acp] methyl ester + CO2 + Acyl-carrier protein (R10115, EC 2.3.1.179). Catalysed by 3-oxoacyl-[acyl-carrier-protein] synthase II: fab (SAMEA4384403_1879).
3. 3-Ketoglutaryl-[acp] methyl ester => 3-Hydroxyglutaryl-[acp] methyl ester. 3-Ketoglutaryl-[acp] methyl ester + NADPH + H+ <=> 3-Hydroxyglutaryl-[acp] methyl ester + NADP+ (R10116, EC 1.1.1.100). Catalysed by 3-oxoacyl-[acyl-carrier protein] reductase: fabG_3 (SAMEA4384403_1521), fabG_4 (SAMEA4384403_1583).
4. 3-Hydroxyglutaryl-[acp] methyl ester => Enoylglutaryl-[acp] methyl ester. 3-Hydroxyglutaryl-[acp] methyl ester <=> Enoylglutaryl-[acp] methyl ester + H2O (R10117, EC 4.2.1.59). Catalysed by 3-hydroxyacyl-[acyl-carrier-protein] dehydratase: fabZ (SAMEA4384403_0657).
5. Enoylglutaryl-[acp] methyl ester => Glutaryl-[acp] methyl ester. Enoylglutaryl-[acp] methyl ester + NADPH + H+ <=> Glutaryl-[acp] methyl ester + NADP+ (R10118, EC 1.3.1.10). Catalysed by enoyl-[acyl-carrier protein] reductase I: fabI (SAMEA4384403_1850).
6. Glutaryl-[acp] methyl ester => 3-Ketopimeloyl-[acp] methyl ester. Glutaryl-[acp] methyl ester + Malonyl-[acyl-carrier protein] <=> 3-Ketopimeloyl-[acp] methyl ester + CO2 + Acyl-carrier protein (R10119, EC 2.3.1.179). Catalysed by 3-oxoacyl-[acyl-carrier-protein] synthase II: fab.
7. 3-Ketopimeloyl-[acp] methyl ester => 3-Hydroxypimeloyl-[acp] methyl ester. 3-Ketopimeloyl-[acp] methyl ester + NADPH + H+ <=> 3-Hydroxypimeloyl-[acp] methyl ester + NADP+ (R10120, EC 1.1.1.100). Catalysed by 3-oxoacyl-[acyl-carrier protein] reductase: fabG_3, fabG_4.
8. 3-Hydroxypimeloyl-[acp] methyl ester => Enoylpimeloyl-[acp] methyl ester. 3-Hydroxypimeloyl-[acp] methyl ester <=> Enoylpimeloyl-[acp] methyl ester + H2O (R10121, EC 4.2.1.59). Catalysed by 3-hydroxyacyl-[acyl-carrier-protein] dehydratase: fabZ.
9. Enoylpimeloyl-[acp] methyl ester => Pimeloyl-[acyl-carrier protein] methyl ester. Enoylpimeloyl-[acp] methyl ester + NADPH + H+ <=> Pimeloyl-[acyl-carrier protein] methyl ester + NADP+ (R10122, EC 1.3.1.10). Catalysed by enoyl-[acyl-carrier protein] reductase I: fabI.
10. Pimeloyl-[acyl-carrier protein] methyl ester => Pimeloyl-[acyl-carrier protein]. Reaction R09725. No gene is listed for this step.

## Further reactions
Biotin => Biotinyl-5'-AMP. ATP + Biotin <=> Diphosphate + Biotinyl-5'-AMP (R01074, EC 6.3.4.15). Catalysed by BirA family transcriptional regulator, biotin operon repressor / biotin---[acetyl-CoA-carboxylase] ligase: birA (SAMEA4384403_1323).
Biotinyl-5'-AMP => Holo-[carboxylase]. Biotinyl-5'-AMP + Apo-[carboxylase] <=> AMP + Holo-[carboxylase] (R05145, EC 6.3.4.15). Catalysed by BirA family transcriptional regulator, biotin operon repressor / biotin---[acetyl-CoA-carboxylase] ligase: birA.
